L-lysine biosynthesis via DAP pathway in Sphingomonas pokkalii

Class: Amino-acid biosynthesis. Proteins placed by automatic annotation (unreviewed entries).

Sub-pathway: (S)-tetrahydrodipicolinate from L-aspartate
Step 1 of 4: aspartate kinase (EC 2.7.2.4). Genes: DD559_03245 (A0A2U0SAW9)
  L-aspartate + ATP = 4-phospho-L-aspartate + ADP [RHEA:23776]
Step 2 of 4: aspartate-semialdehyde dehydrogenase (EC 1.2.1.11). Genes: asd (DD559_17595, A0A2U0SHU1)
  L-aspartate 4-semialdehyde + phosphate + NADP(+) = 4-phospho-L-aspartate + NADPH + H(+) [RHEA:24284]
Step 3 of 4: 4-hydroxy-tetrahydrodipicolinate synthase (EC 4.3.3.7). Genes: dapA (DD559_07765, A0A2U0SCX5)
  L-aspartate 4-semialdehyde + pyruvate = (2S,4S)-4-hydroxy-2,3,4,5-tetrahydrodipicolinate + H2O + H(+) [RHEA:34171]
Step 4 of 4: 4-hydroxy-tetrahydrodipicolinate reductase (EC 1.17.1.8). Genes: dapB (DD559_01300, A0A2U0S9Y7)
  (S)-2,3,4,5-tetrahydrodipicolinate + NADP(+) + H2O = (2S,4S)-4-hydroxy-2,3,4,5-tetrahydrodipicolinate + NADPH + H(+) [RHEA:35331]
  (S)-2,3,4,5-tetrahydrodipicolinate + NAD(+) + H2O = (2S,4S)-4-hydroxy-2,3,4,5-tetrahydrodipicolinate + NADH + H(+) [RHEA:35323]

Sub-pathway: LL-2,6-diaminopimelate from (S)-tetrahydrodipicolinate (succinylase route)
Step 1 of 3: 2,3,4,5-tetrahydropyridine-2,6-dicarboxylate N-succinyltransferase (EC 2.3.1.117). Genes: dapD (DD559_00320, A0A2U0S9H0)
  (S)-2,3,4,5-tetrahydrodipicolinate + succinyl-CoA + H2O = (S)-2-succinylamino-6-oxoheptanedioate + CoA [RHEA:17325]
Step 3 of 3: succinyl-diaminopimelate desuccinylase (EC 3.5.1.18). Genes: dapE (DD559_15965, A0A2U0SH22)
  N-succinyl-(2S,6S)-2,6-diaminopimelate + H2O = (2S,6S)-2,6-diaminopimelate + succinate [RHEA:22608]

Sub-pathway: DL-2,6-diaminopimelate from LL-2,6-diaminopimelate
Step 1 of 1: diaminopimelate epimerase (EC 5.1.1.7). Genes: dapF (DD559_06245, A0A2U0SCE9)
  (2S,6S)-2,6-diaminopimelate = meso-2,6-diaminopimelate [RHEA:15393]

Sub-pathway: L-lysine from DL-2,6-diaminopimelate
Step 1 of 1: diaminopimelate decarboxylase (EC 4.1.1.20). Genes: lysA (DD559_03100, A0A2U0SAP8)
  meso-2,6-diaminopimelate + H(+) = L-lysine + CO2 [RHEA:15101]
